Organism: Streptomyces qinglanensis. Proteins placed by automatic annotation (unreviewed entries).

Sub-pathway: chorismate from D-erythrose 4-phosphate and phosphoenolpyruvate
Step 1 of 7: 3-deoxy-7-phosphoheptulonate synthase (EC 2.5.1.54). Genes: SAMN05421870_101389 (A0A1H9NHR2)
  D-erythrose 4-phosphate + phosphoenolpyruvate + H2O = 7-phospho-2-dehydro-3-deoxy-D-arabino-heptonate + phosphate [RHEA:14717]
Step 2 of 7: 3-dehydroquinate synthase (EC 4.2.3.4). Genes: aroB (SAMN05421870_11612, A0A1H9WAG0)
  7-phospho-2-dehydro-3-deoxy-D-arabino-heptonate = 3-dehydroquinate + phosphate [RHEA:21968]
Step 3 of 7: 3-dehydroquinate dehydratase (EC 4.2.1.10). Genes: aroQ (SAMN05421870_101765, A0A1H9NY41)
  3-dehydroquinate = 3-dehydroshikimate + H2O [RHEA:21096]
Step 5 of 7: shikimate kinase (EC 2.7.1.71). Genes: aroK (SAMN05421870_11611, A0A1H9W960)
  shikimate + ATP = 3-phosphoshikimate + ADP + H(+) [RHEA:13121]
Step 6 of 7: 3-phosphoshikimate 1-carboxyvinyltransferase (EC 2.5.1.19). Genes: aroA (SAMN05421870_10967, A0A1H9URY0)
  3-phosphoshikimate + phosphoenolpyruvate = 5-O-(1-carboxyvinyl)-3-phosphoshikimate + phosphate [RHEA:21256]
Step 7 of 7: chorismate synthase (EC 4.2.3.5). Genes: aroC (SAMN05421870_11610, A0A1H9W979)
  5-O-(1-carboxyvinyl)-3-phosphoshikimate = chorismate + phosphate [RHEA:21020]

Pathway: chorismate biosynthesis (metabolic intermediate biosynthesis) in Streptomyces qinglanensis.
